Pathway: IL-17 signaling pathway - Myotis yumanensis (Yuma myotis)
KEGG pathway myum04657
Organism: Myotis yumanensis (Yuma myotis) (Eukaryotes > Animals > Mammals > Chiroptera)
Genes are placed on KEGG's reference pathway by orthology. The organism may not use every step.
Class: Organismal Systems > Immune system

The interleukin 17 (IL-17) family, a subset of cytokines consisting of IL-17A-F, plays crucial roles in both acute and chronic inflammatory responses. IL-17A, the hallmark cytokine of the newly defined T helper 17 (TH17) cell subset, has important roles in protecting the host against extracellular pathogens, but also promotes inflammatory pathology in autoimmune disease, whereas IL-17F is mainly involved in mucosal host defense mechanisms. IL-17E (IL-25) is an amplifier of Th2 immune responses. IL-17C has biological functions similar to those of IL-17A. The functions of IL-17B and IL-17D remain largely elusive. The IL-17 family signals via their correspondent receptors and activates downstream pathways that include NF-kappaB, MAPKs and C/EBPs to induce the expression of antimicrobial peptides, cytokines and chemokines. The receptor proximal adaptor Act1 (an NF-kappaB activator 1) is considered as the master mediator in IL-17A signaling. It is likely that Act1 is a common signal adaptor also shared by other members mediated signalings in this family.

Interactions and regulation (reference wiring, genes placed by orthology)
* IL25 activates the complex of IL17RA + IL17RB.
* The complex of IL17RA + IL17RB activates TRADD and the complex of TRAF6 + TRAF3IP2.
* TRADD activates FADD.
* FADD activates CASP3/CASP8.
* The complex of TRAF6 + TRAF3IP2 indirectly activates NFKB1/RELA and FOS group (FOS, FOSB, JUN, JUND, FOSL1).
* FOS group induces expression of IL4, IL5, IL13, CCL17 and 138994165 [CCL11].
* NFKB1/RELA induces expression of IL4, IL5, IL13, CCL17 and 138994165 [CCL11].
* TRAF3IP2 activates IL17A and IL17RA.
* IL17A activates the complex of IL17RA + IL17RC.
* The complex of IL17RA + IL17RC indirectly activates MAPK1/MAPK3 and GSK3B.
* The complex of IL17RA + IL17RC binds TRAF3IP2.
* TRAF3IP2 activates the complex of TRAF5 + TRAF2.
* TRAF3IP2 activates TRAF6 by ubiquitination.
* TRAF6 activates the complex of MAP3K7 + TAB2 and CEBPB.
* TRAF6 indirectly activates MAPK11 group (MAPK11, MAPK12, MAPK13, MAPK14, MAPK10, MAPK9, MAPK8, MAPK1, MAPK3, MAPK4, MAPK6, MAPK7, MAPK15).
* The complex of MAP3K7 + TAB2 activates the complex of IKBKB + CHUK by phosphorylation.
* The complex of IKBKB + CHUK phosphorylates NFKBIA.
* MAPK11 group activates FOS group.
* FOS group induces expression of CXCL6, CXCL8, CXCL10, 138994164 [CCL2], CCL20, IL6, TNF, PTGS2/138995529 [PTGS2], CSF3, CSF2, MUC5AC/MUC5B, 138995935 [S100A7], S100A8, S100A9, LCN2, MMP1, 139018255 [MMP3] and MMP13.
* CEBPB induces expression of CXCL6, CXCL8, CXCL10, 138994164 [CCL2], CCL20, IL6, TNF, PTGS2/138995529 [PTGS2], CSF3, CSF2, MUC5AC/MUC5B, 138995935 [S100A7], S100A8, S100A9, LCN2, MMP1, 139018255 [MMP3] and MMP13.
* The complex of TRAF5 + TRAF2 activates ELAVL1.
* The complex of TRAF5 + TRAF2 inhibits SRSF1.
* GSK3B inhibits CEBPB by phosphorylation.
* MAPK1/MAPK3 inhibits CEBPB by phosphorylation.
* TRAF3 inhibits the complex of IL17RA + IL17RC.
* The complex of TNFAIP3 + ANAPC5 inhibits TRAF6.
* The complex of TNFAIP3 + ANAPC5 binds the complex of IL17RA + IL17RC.
* TBK1 inhibits TRAF3IP2 by phosphorylation.
* NFKB1/RELA induces expression of CXCL6, CXCL8, CXCL10, 138994164 [CCL2], CCL20, IL6, TNF, PTGS2/138995529 [PTGS2], CSF3, CSF2, MUC5AC/MUC5B, 138995935 [S100A7], S100A8, S100A9, LCN2, MMP1, 139018255 [MMP3] and MMP13.
* NFKB1/RELA dissociates from NFKBIA.
* IL17F activates the complex of IL17RA + IL17RC.
* TRAF4 inhibits TRAF3IP2.
* IKBKE activates TRAF3IP2 by phosphorylation.
* USP25 inhibits TRAF6 and the complex of TRAF5 + TRAF2.
* IL17C activates the complex of IL17RA + IL17RE.
* The complex of IL17RA + IL17RE activates the complex of TRAF6 + TRAF3IP2.
* The complex of TRAF6 + TRAF3IP2 indirectly activates NFKB1/RELA and FOS group.
* FOS group induces expression of IL1B and IFNG.
* NFKB1/RELA induces expression of IL1B and IFNG.
* IL17B activates IL17RB.
* IL17RB activates the complex of TRAF6 + TRAF3IP2.
* The complex of TRAF6 + TRAF3IP2 indirectly activates NFKB1/RELA and FOS group.

Genes
* MMP1 (139018256): matrix metalloproteinase-1 (interstitial collagenase) [K01388; EC 3.4.24.7]
* 139018255: matrix metalloproteinase-3 (stromelysin 1, progelatinase) [K01394; EC 3.4.24.17]
* CASP3 (139005903): caspase 3 [K02187; EC 3.4.22.56]
* FADD (139018843): FAS-associated death domain protein [K02373]
* NFKB1 (138992969): nuclear factor NF-kappa-B p105 subunit [K02580]
* GSK3B (139003875): glycogen synthase kinase 3 beta [K03083; EC 2.7.11.26]
* TNF (139013297): tumor necrosis factor isoform X1 [K03156]
* TRADD (138997142): tumor necrosis factor receptor type 1-associated DEATH domain protein [K03171]
* TRAF2 (139020579): TNF receptor-associated factor 2 [K03173; EC 2.3.2.27]
* TRAF3 (139008223): TNF receptor-associated factor 3 [K03174]
* TRAF6 (139018874): (RefSeq) TNF receptor-associated factor 6 [K03175; EC 2.3.2.27]
* ANAPC5 (138997754): anaphase-promoting complex subunit 5 [K03352]
* 139009179: heat shock protein HSP 90-alpha [K04079]
* 139010135: heat shock protein HSP 90-alpha [K04079]
* HSP90AB1 (139012474): (RefSeq) heat shock protein HSP 90-beta [K04079]
* MAPK1 (138997965): mitogen-activated protein kinase 1/3 [K04371; EC 2.7.11.24]
* MAPK3 (139009286): mitogen-activated protein kinase 1/3 [K04371; EC 2.7.11.24]
* FOS (139011136): (RefSeq) LOW QUALITY PROTEIN: protein c-Fos [K04379]
* CASP8 (139014915): caspase 8 [K04398; EC 3.4.22.61]
* TAB2 (139012099): TAK1-binding protein 2 [K04404]
* MAP3K7 (139012324): mitogen-activated protein kinase kinase kinase 7 [K04427; EC 2.7.11.25]
* MAPK10 (138993863): mitogen-activated protein kinase 8/9/10 (c-Jun N-terminal kinase) [K04440; EC 2.7.11.24]
* MAPK9 (139011301): mitogen-activated protein kinase 8/9/10 (c-Jun N-terminal kinase) [K04440; EC 2.7.11.24]
* MAPK8 (139022111): mitogen-activated protein kinase 8/9/10 (c-Jun N-terminal kinase) [K04440; EC 2.7.11.24]
* MAPK11 (139005829): p38 MAP kinase [K04441; EC 2.7.11.24]
* MAPK12 (139007681): p38 MAP kinase [K04441; EC 2.7.11.24]
* MAPK13 (139012572): p38 MAP kinase [K04441; EC 2.7.11.24]
* MAPK14 (139012574): p38 MAP kinase [K04441; EC 2.7.11.24]
* JUN (139003413): transcription factor AP-1 [K04448]
* JUND (139011137): transcription factor jun-D [K04449]
* MAPK7 (138993889): mitogen-activated protein kinase 7 [K04464; EC 2.7.11.24]
* CHUK (139021820): inhibitor of nuclear factor kappa-B kinase subunit alpha [K04467; EC 2.7.11.10]
* FOSL1 (139018769): fos-like antigen 1 [K04502]
* IL1B (139019504): interleukin-1 beta [K04519]
* IFNG (139005391): (RefSeq) interferon gamma [K04687]
* NFKBIA (139018949): (RefSeq) NF-kappa-B inhibitor alpha [K04734]
* RELA (139018756): transcription factor p65 [K04735]
* IL17RA (139006683): interleukin 17 receptor A [K05164]
* IL17RB (138992219): interleukin 17 receptor B [K05165]
* IL17RC (138992158): interleukin 17 receptor C [K05166]
* IL17RE (138992160): interleukin 17 receptor E [K05168]
* IL6 (139016984): interleukin-6 [K05405]
* TBK1 (139006946): (RefSeq) serine\/threonine-protein kinase TBK1 [K05410; EC 2.7.11.10]
* CSF3 (138995032): granulocyte colony-stimulating factor [K05423]
* CSF2 (139011682): granulocyte-macrophage colony-stimulating factor [K05427]
* IL5 (139010500): interleukin-5 [K05428]
* IL4 (139010119): interleukin-4 [K05430]
* IL13 (139010120): interleukin 13 [K05435]
* IL17A (139013183): interleukin 17A [K05489]
* IL17B (139011612): interleukin 17B [K05490]
* IL17C (138997337): interleukin 17C [K05491]
* IL17D (139006739): interleukin 17D [K05492]
* IL25 (139007614): interleukin 17E [K05493]
* IL17F (139012904): interleukin 17F [K05494]
* CXCL6 (139006896): C-X-C motif chemokine 5/6 [K05506]
* MAPK4 (139014210): mitogen-activated protein kinase 4/6 [K06855; EC 2.7.11.24]
* MAPK6 (139015216): mitogen-activated protein kinase 4/6 [K06855; EC 2.7.11.24]
* IKBKB (139006025): inhibitor of nuclear factor kappa-B kinase subunit beta [K07209; EC 2.7.11.10]
* IKBKE (138995850): inhibitor of nuclear factor kappa-B kinase subunit epsilon [K07211; EC 2.7.11.10]
* MMP13 (139018253): matrix metalloproteinase-13 (collagenase 3) [K07994; EC 3.4.24.-]
* FOSB (138999435): protein FosB [K09029]
* HSP90B1 (139007464): (RefSeq) endoplasmin [K09487]
* TRAF4 (138993726): TNF receptor-associated factor 4 [K09848]
* TRAF5 (138995870): TNF receptor-associated factor 5 [K09849]
* CXCL8 (139006904): (RefSeq) interleukin-8 [K10030]
* CEBPB (139013625): CCAAT/enhancer binding protein (C/EBP), beta [K10048]
* USP25 (139003759): ubiquitin carboxyl-terminal hydrolase 25 [K11849; EC 3.4.19.12]
* TNFAIP3 (139012203): tumor necrosis factor, alpha-induced protein 3 [K11859; EC 3.4.19.12]
* 138995529: prostaglandin-endoperoxide synthase 2 [K11987; EC 1.14.99.1]
* PTGS2 (138996444): prostaglandin-endoperoxide synthase 2 [K11987; EC 1.14.99.1]
* CXCL10 (139006824): (RefSeq) C-X-C motif chemokine 10 [K12671]
* SRSF1 (138994680): serine/arginine-rich splicing factor 1 [K12890]
* ELAVL1 (139011249): ELAV-like protein 1 [K13088]
* MUC5AC (139017661): (RefSeq) LOW QUALITY PROTEIN: mucin-5AC [K13908]
* MUC5B (139018604): (RefSeq) LOW QUALITY PROTEIN: mucin-5B [K13908]
* 138994164: C-C motif chemokine 2-like [K14624]
* CCL20 (139015571): C-C motif chemokine 20 [K14625]
* 138994165: C-C motif chemokine 11 [K16597]
* MAPK15 (138993327): mitogen-activated protein kinase 15 [K19603; EC 2.7.11.24]
* CCL17 (138996672): C-C motif chemokine 17 [K21083]
* TRAF3IP2 (139012248): adaptor protein CIKS [K21124]
* 138995935: protein S100-A7-like [K21126]
* S100A8 (138995557): protein S100-A8 [K21127]
* S100A9 (138995960): protein S100-A9 [K21128]
* LCN2 (139020737): lipocalin 2 [K21129]
